Organism: Streptomyces griseoaurantiacus. Proteins placed by automatic annotation (unreviewed entries).

Other members. Genes: OHN36_29625 (A0A1G7DN75), hpnD (OHN36_04475, A0A1G7IEH5)

Pathway: phytoene biosynthesis (carotenoid biosynthesis) in Streptomyces griseoaurantiacus.
